beta-Lactam resistance - Helicobacter cinaedi PAGU611
KEGG pathway hcp01501
Organism: Helicobacter cinaedi PAGU611 (Prokaryotes > Bacteria > Campylobacterota > Helicobacter)
Genes are placed on KEGG's reference pathway by orthology. The organism may not use every step.
Class: Human Diseases > Drug resistance: antimicrobial

The beta-lactam antibiotics are the most widely used group of antibiotics, which exert their effect by interfering with the structural crosslinking of peptidoglycans in bacterial cell walls. Over the past decades, a rapid increase in the number of beta-lactam-resistant clinical isolates is observed. Bacterial resistance to beta-lactam antibiotics can be achieved by any of the following strategies: producing inactivating enzymes called beta-lactamases, altering the beta-lactam targets of penicillin-binding proteins (PBPs), reducing transport of beta-lactams into the periplasmic space via changes in porins, and using the mechanisms for exclusion of beta-lactams by way of efflux pumps. Resistance may result from intrinsic properties of organisms, through gene mutations, and through plasmid- and transposon-specified genes.

## Interactions and regulation (reference wiring, genes placed by orthology)
- HCN_0847 [ompF] activates beta-Lactam antibiotics.
- beta-Lactam antibiotics inhibits pbpA, HCN_1965 [mrdA], HCN_0800 [ftsI] and the complex of HCN_1563 [acrB] + HCN_1564 [acrA]/HCN_0594 [acrA] + HCN_0593 [tolC]/HCN_0965 [oprM].

## Genes
- HCN_0847: hypothetical protein [K09476]
- HCN_1564: putative RND family efflux transporter MFP subunit CmeA [K03585]
- HCN_0594: membrane fusion protein of the hefABC efflux system HefB [K03585]
- HCN_1563: putative multidrug resistance protein MexB [K18138]
- HCN_0965: putative RND efflux system outer membrane lipoprotein CmeC [K18139]
- HCN_0593: putative outer-membrane protein of the hefABC efflux system HefA [K12340]
- pbpA (HCN_1770): penicillin-binding protein [K05366; EC 2.4.99.28, 3.4.16.4]
- HCN_1965: penicillin-binding protein [K05515; EC 3.4.16.4]
- HCN_0800: penicillin-binding protein [K03587; EC 3.4.16.4]
